5-phospho-alpha-D-ribose 1-diphosphate biosynthesis in Candidatus Xianfuyuplasma coldseepsis

Class: Metabolic intermediate biosynthesis. Proteins placed by automatic annotation (unreviewed entries).

Sub-pathway: 5-phospho-alpha-D-ribose 1-diphosphate from D-ribose 5-phosphate (route I)
Step 1 of 1: ribose-phosphate diphosphokinase (EC 2.7.6.1). Genes: prs (G4Z02_04065, A0A7L7KQG7)
  D-ribose 5-phosphate + ATP = 5-phospho-alpha-D-ribose 1-diphosphate + AMP + H(+) [RHEA:15609]

Not placed at a step:
Member: phosphopentomutase (EC 5.4.2.7). Genes: deoB (G4Z02_08870, A0A7L7KSY3)
  2-deoxy-alpha-D-ribose 1-phosphate = 2-deoxy-D-ribose 5-phosphate [RHEA:27658]
  alpha-D-ribose 1-phosphate = D-ribose 5-phosphate [RHEA:18793]
